Guanine degradation in Pediococcus stilesii

Class: Purine metabolism. Proteins placed by automatic annotation (unreviewed entries).

Sub-pathway: xanthine from guanine
Step 1 of 1: guanine deaminase (EC 3.5.4.3). Genes: IV81_GL000215 (A0A0R2L1T5)
  guanine + H2O + H(+) = xanthine + NH4(+) [RHEA:14665]
